Photosynthesis > calvin cycle > ribulose-1,5-bisphosphat carboxylase/oxygenase (RuBisCo) activity > RuBisCo assembly > CPN60 chaperonin heterodimer > subunit alpha
Oryza sativa ssp. indica, MapMan bin assignment (PLAZA 5.0)

Identifier: 1.2.1.2.1.1
Parent bin: Photosynthesis > calvin cycle > ribulose-1,5-bisphosphat carboxylase/oxygenase (RuBisCo) activity > RuBisCo assembly > CPN60 chaperonin heterodimer

Genes assigned to this bin (2):
- OsR498G0307400200.01
- OsR498G1221297100.01
